# Folate biosynthesis - Methylobacterium phyllosphaerae
KEGG pathway mphy00790
Organism: Methylobacterium phyllosphaerae (Prokaryotes > Bacteria > Alphaproteobacteria > Methylobacterium)
Derived from the reference map by orthology, which does not show that the pathway is active here.
Class: Metabolism > Metabolism of cofactors and vitamins

Tetrahydrofolate biosynthesis, GTP => THF (module M00126, complete in this genome)
Step 1: GTP => Formamidopyrimidine nucleoside triphosphate. GTP + H2O <=> Formamidopyrimidine nucleoside triphosphate (R00428, EC 3.5.4.16). Catalysed by GTP cyclohydrolase IA: MCBMB27_04155.
Step 2: Formamidopyrimidine nucleoside triphosphate => 2,5-Diaminopyrimidine nucleoside triphosphate. Formamidopyrimidine nucleoside triphosphate + H2O <=> 2,5-Diaminopyrimidine nucleoside triphosphate + Formate (R05046, EC 3.5.4.16). Catalysed by GTP cyclohydrolase IA: MCBMB27_04155.
Step 3: 2,5-Diaminopyrimidine nucleoside triphosphate <=> 2,5-Diamino-6-(5'-triphosphoryl-3',4'-trihydroxy-2'-oxopentyl)-amino-4-oxopyrimidine (R05048, EC 3.5.4.16). Catalysed by GTP cyclohydrolase IA: MCBMB27_04155.
Step 4: 2,5-Diamino-6-(5'-triphosphoryl-3',4'-trihydroxy-2'-oxopentyl)-amino-4-oxopyrimidine => 7,8-Dihydroneopterin 3'-triphosphate. 7,8-Dihydroneopterin 3'-triphosphate + H2O <=> 2,5-Diamino-6-(5'-triphosphoryl-3',4'-trihydroxy-2'-oxopentyl)-amino-4-oxopyrimidine (R04639, EC 3.5.4.16). Catalysed by GTP cyclohydrolase IA: MCBMB27_04155.
Step 5: 7,8-Dihydroneopterin 3'-triphosphate => Dihydroneopterin phosphate. Reaction R04638. No gene is listed for this step.
Step 6: Dihydroneopterin phosphate => 7,8-Dihydroneopterin. Reaction R04621. No gene is listed for this step.
Alternative to steps 5-6: 7,8-Dihydroneopterin 3'-triphosphate => 7,8-Dihydroneopterin. 7,8-Dihydroneopterin 3'-triphosphate + 3 H2O <=> 7,8-Dihydroneopterin + 3 Orthophosphate (R04620, EC 3.1.3.1). Catalysed by alkaline phosphatase D: MCBMB27_04152.
Step 7: 7,8-Dihydroneopterin => 6-(Hydroxymethyl)-7,8-dihydropterin. 7,8-Dihydroneopterin <=> Glycolaldehyde + 6-(Hydroxymethyl)-7,8-dihydropterin (R03504, EC 4.1.2.25). Catalysed by 7,8-dihydroneopterin aldolase/epimerase/oxygenase: MCBMB27_00089.
Step 8: 6-(Hydroxymethyl)-7,8-dihydropterin => 6-Hydroxymethyl-7,8-dihydropterin diphosphate. ATP + 6-(Hydroxymethyl)-7,8-dihydropterin <=> AMP + 6-Hydroxymethyl-7,8-dihydropterin diphosphate (R03503, EC 2.7.6.3). Catalysed by 2-amino-4-hydroxy-6-hydroxymethyldihydropteridine diphosphokinase: MCBMB27_00088.
Step 9: From the product of step 7: 6-(Hydroxymethyl)-7,8-dihydropterin => Dihydropteroate. 6-(Hydroxymethyl)-7,8-dihydropterin + 4-Aminobenzoate <=> Dihydropteroate + H2O (R03066, EC 2.5.1.15). Catalysed by dihydropteroate synthase: MCBMB27_00090.
Step 10: From the product of step 8: 6-Hydroxymethyl-7,8-dihydropterin diphosphate => Dihydropteroate. 6-Hydroxymethyl-7,8-dihydropterin diphosphate + 4-Aminobenzoate <=> Diphosphate + Dihydropteroate (R03067, EC 2.5.1.15). Catalysed by dihydropteroate synthase: MCBMB27_00090.
Step 11: Dihydropteroate => Dihydrofolate. ATP + Dihydropteroate + L-Glutamate <=> ADP + Orthophosphate + Dihydrofolate (R02237, EC 6.3.2.12, 6.3.2.17). Catalysed by dihydrofolate synthase / folylpolyglutamate synthase: MCBMB27_02870.
Step 12: Dihydrofolate <=> Tetrahydrofolate. Tetrahydrofolate + NAD+ <=> Dihydrofolate + NADH + H+ (R00936, EC 1.5.1.3). Catalysed by dihydrofolate reductase: MCBMB27_04031. Alternatively: Tetrahydrofolate + NADP+ <=> Dihydrofolate + NADPH + H+ (R00939, EC 1.5.1.3). Catalysed by dihydrofolate reductase: MCBMB27_04031.

PreQ1 biosynthesis, GTP => 7-Aminomethyl-7-deazaguanine (module M00988, complete in this genome)
Step 1: GTP => Formamidopyrimidine nucleoside triphosphate. Reaction R00428 (MCBMB27_04155), as in step 1 of module M00126.
Step 2: Formamidopyrimidine nucleoside triphosphate => 2,5-Diaminopyrimidine nucleoside triphosphate. Reaction R05046 (MCBMB27_04155), as in step 2 of module M00126.
Step 3: 2,5-Diaminopyrimidine nucleoside triphosphate => 2,5-Diamino-6-(5'-triphosphoryl-3',4'-trihydroxy-2'-oxopentyl)-amino-4-oxopyrimidine. Reaction R05048 (MCBMB27_04155), as in step 3 of module M00126.
Step 4: 2,5-Diamino-6-(5'-triphosphoryl-3',4'-trihydroxy-2'-oxopentyl)-amino-4-oxopyrimidine => 7,8-Dihydroneopterin 3'-triphosphate. Reaction R04639 (MCBMB27_04155), as in step 4 of module M00126.
Step 5: 7,8-Dihydroneopterin 3'-triphosphate => 6-Carboxy-5,6,7,8-tetrahydropterin. 7,8-Dihydroneopterin 3'-triphosphate + H2O <=> 6-Carboxy-5,6,7,8-tetrahydropterin + Acetaldehyde + Triphosphate (R09959, EC 4.1.2.50). Catalysed by 6-pyruvoyltetrahydropterin/6-carboxytetrahydropterin synthase: MCBMB27_01591, MCBMB27_05609.
Step 6: 6-Carboxy-5,6,7,8-tetrahydropterin => 7-Carboxy-7-carbaguanine. 6-Carboxy-5,6,7,8-tetrahydropterin <=> 7-Carboxy-7-carbaguanine + Ammonia (R10002, EC 4.3.99.3). Catalysed by 7-carboxy-7-deazaguanine synthase: MCBMB27_02000.
Step 7: 7-Carboxy-7-carbaguanine => 7-Cyano-7-carbaguanine. 2 ATP + Ammonia + 7-Carboxy-7-carbaguanine <=> 2 AMP + 2 Diphosphate + 7-Cyano-7-carbaguanine (R09978, EC 6.3.4.20). Catalysed by 7-cyano-7-deazaguanine synthase: MCBMB27_01590.
Step 8: 7-Cyano-7-carbaguanine => 7-Aminomethyl-7-carbaguanine. 7-Aminomethyl-7-carbaguanine + 2 NADP+ <=> 7-Cyano-7-carbaguanine + 2 NADPH + 2 H+ (R07605, EC 1.7.1.13). Catalysed by 7-cyano-7-deazaguanine reductase: MCBMB27_00578.

Molybdenum cofactor biosynthesis, GTP => molybdenum cofactor (module M00880, complete in this genome)
Step 1: GTP => (8S)-3',8-Cyclo-7,8-dihydroguanosine 5'-triphosphate. GTP + S-Adenosyl-L-methionine + Reduced acceptor <=> (8S)-3',8-Cyclo-7,8-dihydroguanosine 5'-triphosphate + 5'-Deoxyadenosine + L-Methionine + Acceptor (R09394, EC 4.1.99.22). Catalysed by GTP 3',8-cyclase: MCBMB27_03376.
Step 2: (8S)-3',8-Cyclo-7,8-dihydroguanosine 5'-triphosphate => Precursor Z. (8S)-3',8-Cyclo-7,8-dihydroguanosine 5'-triphosphate + H2O <=> Precursor Z + Diphosphate (R11372, EC 4.6.1.17). Catalysed by cyclic pyranopterin monophosphate synthase: MCBMB27_02511.
Step 3: Precursor Z => Molybdopterin. Precursor Z + 2 Thiocarboxy-[sulfur-carrier protein] <=> Molybdopterin + 2 Sulfur-carrier protein (R09395, EC 2.8.1.12). Catalysed by molybdopterin synthase catalytic subunit: MCBMB27_01870.
Step 4: Molybdopterin => Adenylated molybdopterin. ATP + Molybdopterin <=> Diphosphate + Adenylated molybdopterin (R09726, EC 2.7.7.75). Catalysed by molybdopterin adenylyltransferase: MCBMB27_03160.
Step 5: Adenylated molybdopterin => Molybdoenzyme molybdenum cofactor. Adenylated molybdopterin + Molybdate <=> Molybdoenzyme molybdenum cofactor + AMP + H2O (R09735, EC 2.10.1.1). Catalysed by molybdopterin molybdotransferase: MCBMB27_02510, MCBMB27_04650.

Further reactions
GTP => 2,5-Diamino-6-(5-phospho-D-ribosylamino)pyrimidin-4(3H)-one. GTP + 4 H2O <=> Formate + 2,5-Diamino-6-(5-phospho-D-ribosylamino)pyrimidin-4(3H)-one + 2 Orthophosphate (R00425, EC 3.5.4.25). Catalysed by 3,4-dihydroxy 2-butanone 4-phosphate synthase / GTP cyclohydrolase II: MCBMB27_02198.
7,8-Dihydroneopterin 3'-triphosphate => 6-Pyruvoyltetrahydropterin. 7,8-Dihydroneopterin 3'-triphosphate <=> 6-Pyruvoyltetrahydropterin + Triphosphate (R04286, EC 4.2.3.12). Catalysed by 6-pyruvoyltetrahydropterin/6-carboxytetrahydropterin synthase: MCBMB27_01591, MCBMB27_05609.
7,8-Dihydroneopterin => 7,8-Dihydroxanthopterin. 7,8-Dihydroneopterin + Oxygen <=> 7,8-Dihydroxanthopterin + Formate + Glycolaldehyde (R11037, EC 1.13.11.81). Catalysed by 7,8-dihydroneopterin aldolase/epimerase/oxygenase: MCBMB27_00089.
7,8-Dihydroneopterin <=> 7,8-Dihydromonapterin (R11073, EC 5.1.99.8). Catalysed by 7,8-dihydroneopterin aldolase/epimerase/oxygenase: MCBMB27_00089.
Dihydrofolate <=> Folate. Dihydrofolate + NAD+ <=> Folate + NADH + H+ (R02235, EC 1.5.1.3). Catalysed by dihydrofolate reductase: MCBMB27_04031.
Folate => Tetrahydrofolate. Tetrahydrofolate + 2 NAD+ <=> Folate + 2 NADH + 2 H+ (R00937, EC 1.5.1.3). Catalysed by dihydrofolate reductase: MCBMB27_04031.
Tetrahydrofolate <=> THF-L-glutamate. ATP + Tetrahydrofolate + L-Glutamate <=> ADP + Orthophosphate + THF-L-glutamate (R00942, EC 6.3.2.17). Catalysed by dihydrofolate synthase / folylpolyglutamate synthase: MCBMB27_02870.
Folate => Tetrahydrofolate. Tetrahydrofolate + 2 NADP+ <=> Folate + 2 NADPH + 2 H+ (R00940, EC 1.5.1.3). Catalysed by dihydrofolate reductase: MCBMB27_04031.
Dihydrofolate <=> Folate. Dihydrofolate + NADP+ <=> Folate + NADPH + H+ (R02236, EC 1.5.1.3). Catalysed by dihydrofolate reductase: MCBMB27_04031.
4a-Hydroxytetrahydrobiopterin => Dihydrobiopterin. 4a-Hydroxytetrahydrobiopterin <=> Dihydrobiopterin + H2O (R04734, EC 4.2.1.96). Catalysed by 4a-hydroxytetrahydrobiopterin dehydratase: MCBMB27_02219.
7,8-Dihydrobiopterin => Tetrahydrobiopterin. Tetrahydrobiopterin + NADP+ <=> 7,8-Dihydrobiopterin + NADPH + H+ (R11765, EC 1.5.1.3). Catalysed by dihydrofolate reductase: MCBMB27_04031.
Molybdoenzyme molybdenum cofactor => Guanylyl molybdenum cofactor. Molybdoenzyme molybdenum cofactor + GTP <=> Guanylyl molybdenum cofactor + Diphosphate (R11581, EC 2.7.7.77). Catalysed by molybdenum cofactor guanylyltransferase: MCBMB27_01750.
Chorismate => 4-Amino-4-deoxychorismate. Chorismate + L-Glutamine <=> 4-Amino-4-deoxychorismate + L-Glutamate (R01716, EC 2.6.1.85). Catalysed by para-aminobenzoate synthetase component II: MCBMB27_01285; para-aminobenzoate synthetase component I: MCBMB27_01286.
7,8-Dihydromethanopterin => 5,6,7,8-Tetrahydromethanopterin. 5,6,7,8-Tetrahydromethanopterin + NADP+ <=> 7,8-Dihydromethanopterin + H+ + NADPH (R03388, EC 1.5.1.47). Catalysed by dihydromethanopterin reductase: MCBMB27_03370.
5,6,7,8-Tetrahydromethanopterin => Tetrahydrosarcinapterin. ATP + 5,6,7,8-Tetrahydromethanopterin + L-Glutamate <=> ADP + Orthophosphate + Tetrahydrosarcinapterin (R09594, EC 6.3.2.33). Catalysed by tetrahydromethanopterin:alpha-L-glutamate ligase: MCBMB27_00108.
5-Phospho-alpha-D-ribose 1-diphosphate + 4-Hydroxybenzoate => 4-(beta-D-Ribofuranosyl)phenol 5'-phosphate. 5-Phospho-alpha-D-ribose 1-diphosphate + 4-Hydroxybenzoate <=> 4-(beta-D-Ribofuranosyl)phenol 5'-phosphate + CO2 + Diphosphate (R11102, EC 2.4.2.54). Catalysed by beta-ribofuranosylaminobenzene 5'-phosphate synthase: MCBMB27_00104.
THF-polyglutamate <=> THF-polyglutamate. ATP + THF-polyglutamate(n) + L-Glutamate <=> ADP + Orthophosphate + THF-polyglutamate(n+1) (R04241, EC 6.3.2.17). Catalysed by dihydrofolate synthase / folylpolyglutamate synthase: MCBMB27_02870.

Other genes on the map
[EC:3.1.3.1]

Compounds on the reference map, across all species
GTP; Tetrahydrofolate; 5-Phospho-alpha-D-ribose 1-diphosphate; 4-Hydroxybenzoate; Chorismate; Glycolaldehyde; Dihydrobiopterin; Tetrahydrobiopterin; Dihydrofolate; Folate; 4-Aminobenzoate; Sepiapterin; Dihydropteroate; 5,6,7,8-Tetrahydromethanopterin; 6-(Hydroxymethyl)-7,8-dihydropterin; 2,5-Diamino-6-(5-phospho-D-ribosylamino)pyrimidin-4(3H)-one; Pyrimidodiazepine; 7,8-Dihydrobiopterin; THF-polyglutamate; 6-Pyruvoyltetrahydropterin; 6-Lactoyl-5,6,7,8-tetrahydropterin; 6-Hydroxymethyl-7,8-dihydropterin diphosphate; 7,8-Dihydroneopterin; 7,8-Dihydroneopterin 3'-triphosphate; Formamidopyrimidine nucleoside triphosphate; 2,5-Diaminopyrimidine nucleoside triphosphate; Molybdopterin; Dihydroneopterin phosphate; Neopterin; 7,8-Dihydromethanopterin; 2,5-Diamino-6-(5'-triphosphoryl-3',4'-trihydroxy-2'-oxopentyl)-amino-4-oxopyrimidine; Biopterin; THF-L-glutamate; 4-Amino-4-deoxychorismate; 4a-Hydroxytetrahydrobiopterin; 7-Cyano-7-carbaguanine; 7-Aminomethyl-7-carbaguanine; Molybdoenzyme molybdenum cofactor; Precursor Z; Tetrahydrosarcinapterin; Adenylated molybdopterin; Guanylyl molybdenum cofactor; 6-Carboxy-5,6,7,8-tetrahydropterin; 7-Carboxy-7-carbaguanine; L-threo-Tetrahydrobiopterin; 4-(beta-D-Ribofuranosyl)aniline 5'-phosphate; N-[(7,8-Dihydropterin-6-yl)methyl]-4-(beta-D-ribofuranosyl)aniline 5'-phosphate; 7,8-Dihydroneopterin 2'-phosphate; 7,8-Dihydroneopterin 2',3'-cyclic phosphate; 5,6,7,8-Tetrahydromonapterin; 7,8-Dihydromonapterin; 7,8-Dihydroxanthopterin; 7,8-Dihydromonapterin 3'-triphosphate; 4-(beta-D-Ribofuranosyl)phenol 5'-phosphate; (8S)-3',8-Cyclo-7,8-dihydroguanosine 5'-triphosphate; Cytidylyl molybdenum cofactor; Thio-molybdenum cofactor; 6-(1'-Hydroxy-2'-oxopropyl)-tetrahydropterin

Modules complete in this genome
Tetrahydrofolate biosynthesis, GTP => THF (M00126)
Molybdenum cofactor biosynthesis, GTP => molybdenum cofactor (M00880)
PreQ1 biosynthesis, GTP => 7-Aminomethyl-7-deazaguanine (M00988)

Related pathways
Purine metabolism; Benzoate degradation; Phenylalanine, tyrosine and tryptophan biosynthesis; One carbon pool by folate; Methane metabolism
